AMP biosynthesis via salvage pathway in Helicobacter equorum

Class: Purine metabolism. Proteins placed by automatic annotation (unreviewed entries).

Sub-pathway: AMP from ADP
Step 1 of 1: adenylate kinase (EC 2.7.4.3). Genes: adk (CQA54_06330, A0A3D8INT1)
  AMP + ATP = 2 ADP [RHEA:12973]

Sub-pathway: AMP from adenine
Step 1 of 1: adenine phosphoribosyltransferase (EC 2.4.2.7). Genes: apt (CQA54_06795, A0A3D8INT7)
  AMP + diphosphate = 5-phospho-alpha-D-ribose 1-diphosphate + adenine [RHEA:16609]
